A KEGG organism pathway
Organism: Microbulbifer sp. THAF38 (Prokaryotes > Bacteria > other Gammaproteobacteria > Microbulbifer)
Genes are placed on KEGG's reference pathway by orthology. The organism may not use every step.

Reaction sequence 1
1) D-Glucose 1-phosphate => dTDP-glucose. dTTP + D-Glucose 1-phosphate <=> Diphosphate + dTDP-glucose (R02328, EC 2.7.7.24). Catalysed by glucose-1-phosphate thymidylyltransferase: rmlA1 (FIU95_04245), rmlA2 (FIU95_04345).
2) dTDP-glucose => dTDP-4-oxo-6-deoxy-D-glucose. dTDP-glucose <=> dTDP-4-oxo-6-deoxy-D-glucose + H2O (R06513, EC 4.2.1.46). Catalysed by dTDP-glucose 4,6-dehydratase: rfbB (FIU95_04260).
3) dTDP-4-oxo-6-deoxy-D-glucose <=> dTDP-4-dehydro-beta-L-rhamnose (R06514, EC 5.1.3.13). Catalysed by dTDP-4-dehydrorhamnose 3,5-epimerase: rmlC (FIU95_04250).
4) dTDP-4-dehydro-beta-L-rhamnose => dTDP-L-rhamnose. dTDP-L-rhamnose + NADP+ <=> dTDP-4-dehydro-beta-L-rhamnose + NADPH + H+ (R02777, EC 1.1.1.133). Catalysed by dTDP-4-dehydrorhamnose reductase: rfbD (FIU95_02570), rmlD1 (FIU95_04255).

Compounds on the reference map, across all species
D-Glucose 1-phosphate; dTDP-4-dehydro-beta-L-rhamnose; dTDP-glucose; dTDP-6-deoxy-beta-L-talose; dTDP-L-rhamnose; dTDP-4-amino-4,6-dideoxy-D-glucose; dTDP-D-glucuronate; dTDP-3,4-dioxo-2,6-dideoxy-D-glucose; dTDP-D-fucose; dTDP-4-dimethylamino-4,6-dideoxy-5-C-methyl-D-allose; dTDP-4-oxo-5-C-methyl-L-rhamnose; dTDP-4-amino-4,6-dideoxy-5-C-methyl-D-allose; dTDP-4-oxo-6-deoxy-D-glucose; dTDP-3-oxo-6-deoxy-D-glucose; dTDP-3-oxo-4,6-dideoxy-D-glucose; dTDP-3-amino-3,4,6-trideoxy-D-glucose; dTDP-D-desosamine; dTDP-6-deoxy-D-allose; dTDP-3-methyl-4-oxo-2,6-dideoxy-L-allose; dTDP-L-mycarose; Maltol; dTDP-L-megosamine; dTDP-L-olivose; dTDP-L-oleandrose; dTDP-4-oxo-2,6-dideoxy-D-glucose; dTDP-3-amino-3,6-dideoxy-D-glucose; dTDP-4-oxo-6-deoxy-D-allose; dTDP-4-oxo-2,6-dideoxy-L-mannose; dTDP-4-oxo-2,6-dideoxy-D-allose; dTDP-D-mycaminose; dTDP-3-amino-2,3,6-trideoxy-4-keto-D-glucose; dTDP-5-dimethyl-L-lyxose; dTDP-3-oxo-2,6-dideoxy-D-glucose; dTDP-2,6-dideoxy-D-kanosamine; dTDP-D-angolosamine; dTDP-4-oxo-2,3,6-trideoxy-D-glucose; dTDP-4-amino-2,3,4,6-tetradeoxy-D-glucose; dTDP-D-forosamine; dTDP-3-methyl-4-oxo-2,6-dideoxy-D-glucose; dTDP-3-amino-3,6-dideoxy-alpha-D-galactopyranose; dTDP-3-dimethylamino-3,6-dideoxy-alpha-D-galactopyranose; dTDP-3-dehydro-6-deoxy-alpha-D-galactopyranose; dTDP-3-acetamido-3,6-dideoxy-alpha-D-galactopyranose; dTDP-alpha-D-fucofuranose; dTDP-3-O-methyl-4-oxo-2,6-dideoxy-L-mannose; dTDP-3-N,N-dimethylamino-2,3,6-trideoxy-4-keto-D-glucose; dTDP-3-N,N-dimethylamino-4-oxo-2,3,6-trideoxy-L-allose; dTDP-4-hydroxyamino-4,6-dideoxy-alpha-D-glucose; dTDP-4-deoxy-4-thio-alpha-D-digitoxose; dTDP-3-O-methyl-beta-L-rhamnose; dTDP-4-oxo-alpha-D-xylose; dTDP-4-oxo-2-deoxy-alpha-D-pentos-2-ene; dTDP-4-oxo-2-deoxy-beta-L-xylose; dTDP-4-amino-2,4-dideoxy-beta-L-xylose; dTDP-4-methylamino-2,4-dideoxy-beta-L-xylose; dTDP-4-ethylamino-3-O-methyl-2,4-dideoxy-L-threo-pentopyranose; dTDP-3-methyl-4-oxo-alpha-D-ribopyranose; dTDP-madurosamine

Name of this pathway: Polyketide sugar unit biosynthesis - Microbulbifer sp. THAF38
KEGG pathway mict00523
Class: Metabolism > Metabolism of terpenoids and polyketides

Modules complete in this genome
dTDP-L-Rha biosynthesis, Glc-1P => dTDP-L-Rha (M00793)

Related pathways
Novobiocin biosynthesis; Amino sugar and nucleotide sugar metabolism; Streptomycin biosynthesis; Biosynthesis of enediyne antibiotics
